Polypeptide chain elongation in Saccharothrix texasensis

Class: Protein biosynthesis. Proteins placed by automatic annotation (unreviewed entries).

Other members. Genes: efp (EDD40_6881, A0A3N1HG45)
